Glycosphingolipid biosynthesis - ganglio series - Drosophila virilis
KEGG pathway dvi00604
Organism: Drosophila virilis (Eukaryotes > Animals > Insects > Diptera)
The steps and any description are KEGG's general ones. This genome's genes are matched to them by orthology.
Class: Metabolism > Glycan biosynthesis and metabolism

Reactions:
  GM1 => GM2. GM1 + H2O <=> GM2 + D-Galactose (R06010, EC 3.2.1.23). Catalysed by beta-galactosidase: Gal (6628919), Ect3 (6629975).
  GM2 => GM3. GM2 + H2O <=> GM3 + N-Acetyl-D-galactosamine (R06004, EC 3.2.1.52). Catalysed by hexosaminidase: Hexo1 (6624262), Hexo2 (6632123).

Other genes on the map:
  6622663: acetyl-coenzyme A transporter 1 [K03372; EC 2.3.1.-]
